Galactose metabolism in Bacteroides intestinalis

Class: Carbohydrate metabolism. Proteins placed by automatic annotation (unreviewed entries).

Member: UDP-glucose 4-epimerase (EC 5.1.3.2). Genes: galE (EAJ06_11405, A0A3E4ILJ8)
  UDP-alpha-D-glucose = UDP-alpha-D-galactose [RHEA:22168]
